A KEGG organism pathway
Organism: Apodemus sylvaticus (European woodmouse) (Eukaryotes > Animals > Mammals > Rodents)
Derived from the reference map by orthology, which does not show that the pathway is active here.

## Reaction sequence 1
(1) D-Galactose <=> alpha-D-Galactose (R10619, EC 5.1.3.3). Catalysed by aldose 1-epimerase: Galm (127687632).
(2) alpha-D-Galactose => alpha-D-Galactose 1-phosphate. ATP + alpha-D-Galactose <=> ADP + alpha-D-Galactose 1-phosphate (R01092, EC 2.7.1.6). Catalysed by galactokinase: Galk1 (127693805).
(3) alpha-D-Galactose 1-phosphate + UDP-glucose <=> UDP-alpha-D-galactose + D-Glucose 1-phosphate. UDP-glucose + alpha-D-Galactose 1-phosphate <=> D-Glucose 1-phosphate + UDP-alpha-D-galactose (R00955, EC 2.7.7.12). Catalysed by UDPglucose--hexose-1-phosphate uridylyltransferase: Galt (127680683).
(4) UDP-alpha-D-galactose <=> UDP-glucose. UDP-glucose <=> UDP-alpha-D-galactose (R00291, EC 5.1.3.2). Catalysed by UDP-glucose 4-epimerase: Gale (127681476).

## Further reactions
  D-Galactose <=> Galactitol. D-Galactose + NADH + H+ <=> Galactitol + NAD+ (R01093, EC 1.1.1.21). Catalysed by aldehyde reductase: 127678453.
  D-Tagatose 6-phosphate <=> D-Tagatose 1,6-bisphosphate. D-Tagatose 6-phosphate + ATP <=> D-Tagatose 1,6-bisphosphate + ADP (R03236, EC 2.7.1.11). Catalysed by 6-phosphofructokinase 1: Pfkp (127664629), Pfkm (127668040), Pfkl (127669965).
  D-Tagatose 6-phosphate <=> D-Tagatose 1,6-bisphosphate. CTP + D-Tagatose 6-phosphate <=> CDP + D-Tagatose 1,6-bisphosphate (R03237, EC 2.7.1.11). Catalysed by 6-phosphofructokinase 1: Pfkp, Pfkm, Pfkl.
  D-Tagatose 6-phosphate <=> D-Tagatose 1,6-bisphosphate. UTP + D-Tagatose 6-phosphate <=> UDP + D-Tagatose 1,6-bisphosphate (R03238, EC 2.7.1.11). Catalysed by 6-phosphofructokinase 1: Pfkp, Pfkm, Pfkl.
  D-Tagatose 6-phosphate <=> D-Tagatose 1,6-bisphosphate. ITP + D-Tagatose 6-phosphate <=> IDP + D-Tagatose 1,6-bisphosphate (R03239, EC 2.7.1.11). Catalysed by 6-phosphofructokinase 1: Pfkp, Pfkm, Pfkl.
  D-Galactose <=> Galactitol. D-Galactose + NADPH + H+ <=> Galactitol + NADP+ (R01095, EC 1.1.1.21). Catalysed by aldehyde reductase: 127678453.
  UDP-alpha-D-galactose => Lactose. UDP-alpha-D-galactose + D-Glucose <=> UDP + Lactose (R00503, EC 2.4.1.22). Catalysed by alpha-lactalbumin: Lalba (127667767); beta-1,4-galactosyltransferase 1: B4galt1 (127680653); beta-1,4-galactosyltransferase 2: B4galt2 (127681157).
  Lactose => alpha-D-Glucose + D-Galactose. Lactose + H2O <=> alpha-D-Glucose + D-Galactose (R01678, EC 3.2.1.108, 3.2.1.23). Catalysed by lactase-phlorizin hydrolase: Lct (127697811); beta-galactosidase: Glb1 (127688437).
  alpha-D-Glucose <=> alpha-D-Glucose 6-phosphate. ATP + alpha-D-Glucose <=> ADP + alpha-D-Glucose 6-phosphate (R01786, EC 2.7.1.1, 2.7.1.2). Catalysed by hexokinase: Hk3 (127664478), Hkdc1 (127669950), Hk1 (127670150), Hk2 (127678811); glucokinase: Gck (127696780).
  alpha-D-Glucose 6-phosphate <=> alpha-D-Glucose. alpha-D-Glucose 6-phosphate + H2O <=> alpha-D-Glucose + Orthophosphate (R01788, EC 3.1.3.9). Catalysed by glucose-6-phosphatase: G6pc2 (127684769), G6pc3 (127693306), G6pc1 (127695223).
  alpha-D-Galactosyl-(1->3)-1D-myo-inositol <=> D-Galactose + myo-Inositol. alpha-D-Galactosyl-(1->3)-1D-myo-inositol + H2O <=> myo-Inositol + D-Galactose (R01194, EC 3.2.1.22). Catalysed by alpha-galactosidase: Gla (127674819).
  Raffinose => Sucrose. Raffinose + H2O <=> D-Galactose + Sucrose (R01103, EC 3.2.1.22). Catalysed by alpha-galactosidase: Gla.
  Sucrose => D-Glucose + D-Fructose. Sucrose + H2O <=> D-Fructose + D-Glucose (R00801, EC 3.2.1.10, 3.2.1.20, 3.2.1.48). Catalysed by sucrase-isomaltase: Si (127682321); maltase-glucoamylase: Mgam2 (127677883), Mgam (127678518); lysosomal alpha-glucosidase: Gaa (127694191); neutral alpha-glucosidase C: Ganc (127685781).
  Melibiose => D-Galactose + D-Glucose. Melibiose + H2O <=> D-Galactose + D-Glucose (R01101, EC 3.2.1.22). Catalysed by alpha-galactosidase: Gla.
  Stachyose => D-Galactose + Raffinose. Stachyose + H2O <=> Raffinose + D-Galactose (R03634, EC 3.2.1.22). Catalysed by alpha-galactosidase: Gla.
  D-Gal alpha 1->6D-Gal alpha 1->6D-Glucose => Melibiose + D-Galactose. D-Gal alpha 1->6D-Gal alpha 1->6D-Glucose + H2O <=> D-Galactose + Melibiose (R05549, EC 3.2.1.22). Catalysed by alpha-galactosidase: Gla.
  D-Glucose 1-phosphate <=> UDP-glucose. UTP + D-Glucose 1-phosphate <=> Diphosphate + UDP-glucose (R00289, EC 2.7.7.9). Catalysed by UTP--glucose-1-phosphate uridylyltransferase: Ugp2 (127696645).
  D-Glucose 1-phosphate <=> alpha-D-Glucose 6-phosphate (R00959, EC 5.4.2.2). Catalysed by phosphoglucomutase: Pgm1 (127680986); phosphoglucomutase / phosphopentomutase: Pgm2 (127696176).
  3-beta-D-Galactosyl-sn-glycerol <=> Glycerol + D-Galactose. 3-beta-D-Galactosyl-sn-glycerol + H2O <=> D-Galactose + Glycerol (R01104, EC 3.2.1.22). Catalysed by alpha-galactosidase: Gla.
  Epimelibiose <=> D-Mannose + D-Galactose. Epimelibiose + H2O <=> D-Mannose + D-Galactose (R01329, EC 3.2.1.22). Catalysed by alpha-galactosidase: Gla.
  Melibiitol <=> D-Sorbitol + D-Galactose. Melibiitol + H2O <=> D-Sorbitol + D-Galactose (R02926, EC 3.2.1.22). Catalysed by alpha-galactosidase: Gla.

The pathway described above: Galactose metabolism - Apodemus sylvaticus (European woodmouse)
KEGG pathway asyl00052
Class: Metabolism > Carbohydrate metabolism

## Modules complete in this genome
  Galactose degradation, Leloir pathway, galactose => alpha-D-glucose-1P (M00632)
  UDP-Gal biosynthesis, Gal => UDP-Gal (M00554)
